Nucleotide salvage pathway in Turicibacter sanguinis ERR1022367
Subsystem of AGORA2 Turicibacter sanguinis ERR1022367, a genome-scale metabolic model of Turicibacter sanguinis ERR1022367, version 2.01. It holds 4 reactions and 5 genes.

reaction | equation | compartment | EC | gene rule | PMID
ADPT: Adenine Phosphoribosyltransferase | Adenine + 5-Phospho-alpha-D-ribose 1-diphosphate → AMP + Diphosphate | cytosol | 2.4.2.7, 2.4.2.8 | ERR1022367.contigs.RAST.CDS.2427 or ERR1022367.contigs.RAST.CDS.2024 | -
GUAPRT: Guanine Phosphoribosyltransferase | Guanine + 5-Phospho-alpha-D-ribose 1-diphosphate → GMP + Diphosphate | cytosol | 2.4.2.22, 2.4.2.7, 2.4.2.8 | ERR1022367.contigs.RAST.CDS.1110 | -
HXPRT: Hypoxanthine Phosphoribosyltransferase (Hypoxanthine) | Hypoxanthine + 5-Phospho-alpha-D-ribose 1-diphosphate → IMP + Diphosphate | cytosol | 2.4.2.8 | ERR1022367.contigs.RAST.CDS.1110 | -
UPPRT: uracil phosphoribosyltransferase | 5-Phospho-alpha-D-ribose 1-diphosphate + uracil → Diphosphate + UMP | cytosol | 2.4.2.9 | ERR1022367.contigs.RAST.CDS.641 and (ERR1022367.contigs.RAST.CDS.641 or ERR1022367.contigs.RAST.CDS.2064) | -

Genes: ERR1022367.contigs.RAST.CDS.2427, ERR1022367.contigs.RAST.CDS.2024, ERR1022367.contigs.RAST.CDS.1110, ERR1022367.contigs.RAST.CDS.641, ERR1022367.contigs.RAST.CDS.2064